Lipid metabolism > lipid trafficking > endoplasmic reticulum-plastid lipid transfer > phospholipid transverse translocation > phospholipid scramblase
Ceratophyllum demersum, MapMan bin assignment (PLAZA 5.0)

Identifier: 5.8.2.1.2
Parent bin: Lipid metabolism > lipid trafficking > endoplasmic reticulum-plastid lipid transfer > phospholipid transverse translocation

Genes assigned to this bin (1):
- CDE01G0680
